Organism: Thermosulfuriphilus ammonigenes. Proteins placed by automatic annotation (unreviewed entries).

Sub-pathway: iminoaspartate from L-aspartate (oxidase route)
Step 1 of 1: L-aspartate oxidase (EC 1.4.3.16). Genes: nadB (G4V39_05235, A0A6G7PVK2)
  L-aspartate + O2 = iminosuccinate + H2O2 [RHEA:25876]

Sub-pathway: nicotinate D-ribonucleotide from nicotinate
Step 1 of 1: nicotinate phosphoribosyltransferase (EC 6.3.4.21). Genes: G4V39_05335 (A0A6G7PWA3)
  5-phospho-alpha-D-ribose 1-diphosphate + nicotinate + ATP + H2O = nicotinate beta-D-ribonucleotide + ADP + phosphate + diphosphate [RHEA:36163]

Sub-pathway: quinolinate from iminoaspartate
Step 1 of 1: quinolinate synthase (EC 2.5.1.72). Genes: nadA (G4V39_04425, A0A6G7PYS7)
  iminosuccinate + dihydroxyacetone phosphate = quinolinate + phosphate + 2 H2O + H(+) [RHEA:25888]

Sub-pathway: nicotinate D-ribonucleotide from quinolinate
Step 1 of 1: nicotinate-nucleotide diphosphorylase (carboxylating) (EC 2.4.2.19). Genes: nadC (G4V39_09705, A0A6G7PZS1)
  nicotinate beta-D-ribonucleotide + CO2 + diphosphate = quinolinate + 5-phospho-alpha-D-ribose 1-diphosphate + 2 H(+) [RHEA:12733]

Sub-pathway: deamido-NAD(+) from nicotinate D-ribonucleotide
Step 1 of 1: nicotinate-nucleotide adenylyltransferase (EC 2.7.7.18). Genes: nadD (G4V39_08350, A0A6G7PXE0)
  nicotinate beta-D-ribonucleotide + ATP + H(+) = deamido-NAD(+) + diphosphate [RHEA:22860]

Sub-pathway: NAD(+) from deamido-NAD(+) (L-Gln route)
Step 1 of 1: NAD(+) synthase (glutamine-hydrolyzing) (EC 6.3.5.1). Genes: nadE (G4V39_09470, A0A6G7PXR6)
  deamido-NAD(+) + L-glutamine + ATP + H2O = L-glutamate + AMP + diphosphate + NAD(+) + H(+) [RHEA:24384]

Pathway: NAD(+) biosynthesis (cofactor biosynthesis) in Thermosulfuriphilus ammonigenes.
